Lysine metabolism in Marinobacter salarius R9SW1
Subsystem of EMBL GEMs Marinobacter salarius R9SW1, a genome-scale metabolic model of Marinobacter salarius R9SW1. It holds 8 reactions and 5 genes.
The model file names no subsystems; reactions are grouped by the subsystem or pathway that their identifiers have in BiGG, VMH, KEGG or MetaCyc, so a group may be only a fragment of its pathway.

1. D Lysine2 oxoglutarate aminotransferase (DLYSOXGAT)
   2-Oxoglutarate + D-Lysine ⇌ D-Glutamate + 6-Amino-2-oxohexanoate  (cytosol)

2. D Lysinepyruvate aminotransferase (DLYSPYRAT)
   Pyruvate + D-Lysine ⇌ D-Alanine + 6-Amino-2-oxohexanoate  (cytosol)

3. Lysine oxygenase (LYSMO), EC 1.13.12.2
   L-Lysine + O2 → CO2 + H+ + H2O + 5-Aminopentanamide  (cytosol)

4. APENTAMAH, EC 3.5.1.30
   H2O + 5-Aminopentanamide → 5-Aminopentanoate + Ammonia  (cytosol)

5. 5-aminopentanoate:2-oxoglutarate aminotransferase (APTNAT), EC 2.6.1.48
   2-Oxoglutarate + 5-Aminopentanoate ⇌ L-Glutamate + 5-Oxopentanoate  (cytosol)
   Genes: WP_041332718.1

6. Glutarate-semialdehyde:NAD+ oxidoreductase (OXPTNDH), EC 1.2.1.20
   H2O + NAD+ + 5-Oxopentanoate → 2 H+ + NADH + Glutarate  (cytosol)
   Genes: MARSALSMR5_RS14645 or WP_041332845.1 or WP_041336755.1

7. Glutaryl-CoA synthetase (GLCOAS), EC 6.2.1.6
   ATP + CoA + Glutarate → ADP + Phosphate + Glutaryl-CoA  (cytosol)
   Genes: sucD

8. Glutaryl-CoA dehydrogenase (citosol) (GLUTCOADHc), EC 1.3.99.7
   FAD + H+ + Glutaryl-CoA → Crotonoyl-CoA + CO2 + FADH2  (cytosol)